Organism: Aeromonas sobria. Proteins placed by automatic annotation (unreviewed entries).

Member: 3-hydroxyisobutyrate dehydrogenase (EC 1.1.1.31). Genes: mmsB (CJP16_09760, A0A2N3J039)
  3-hydroxy-2-methylpropanoate + NAD(+) = 2-methyl-3-oxopropanoate + NADH + H(+) [RHEA:17681]

Pathway: L-valine degradation (amino-acid degradation) in Aeromonas sobria.
